A KEGG organism pathway
Organism: Granulicella tundricola (Prokaryotes > Bacteria > Acidobacteriota > Granulicella)
Projected from a reference pathway through KEGG orthologs, so not all of it need apply to this organism.

Genes:
- AciX9_2127: Ku protein [K10979]
- AciX9_2128: DNA ligase D [K01971; EC 6.5.1.1]
- AciX9_0410: DNA primase small subunit [K01971; EC 6.5.1.1]

Name of this pathway: Non-homologous end-joining - Granulicella tundricola
KEGG pathway acm03450
Class: Genetic Information Processing > Replication and repair

Nonhomologous end joining (NHEJ) eliminates DNA double-strand breaks (DSBs) by direct ligation. NHEJ involves binding of the KU heterodimer to double-stranded DNA ends, recruitment of DNA-PKcs (MRX complex in yeast), processing of ends, and recruitment of the DNA ligase IV (LIG4)-XRCC4 complex, which brings about ligation. A recent study shows that bacteria accomplish NHEJ using just two proteins (Ku and DNA ligase), whereas eukaryotes require many factors. NHEJ repairs DSBs at all stages of the cell cycle, bringing about the ligation of two DNA DSBs without the need for sequence homology, and so is error-prone.
